A KEGG organism pathway
Organism: Priestia megaterium QM B1551 (Prokaryotes > Bacteria > Bacilli > Priestia)
The steps and any description are KEGG's general ones. This genome's genes are matched to them by orthology.

## Reaction sequence 1
1) 5-(2-Hydroxyethyl)-4-methylthiazole => 4-Methyl-5-(2-phosphooxyethyl)thiazole. ATP + 5-(2-Hydroxyethyl)-4-methylthiazole <=> ADP + 4-Methyl-5-(2-phosphooxyethyl)thiazole (R04448, EC 2.7.1.50). Catalysed by hydroxyethylthiazole kinase: thiM (BMQ_2158).
2) New starting compound: 4-Amino-5-hydroxymethyl-2-methylpyrimidine => 4-Amino-2-methyl-5-(phosphooxymethyl)pyrimidine. ATP + 4-Amino-5-hydroxymethyl-2-methylpyrimidine <=> ADP + 4-Amino-2-methyl-5-(phosphooxymethyl)pyrimidine (R03471, EC 2.7.1.49). Catalysed by hydroxymethylpyrimidine/phosphomethylpyrimidine kinase: thiD (BMQ_0553).
3) 4-Amino-2-methyl-5-(phosphooxymethyl)pyrimidine => 4-Amino-5-hydroxymethyl-2-methylpyrimidine diphosphate. ATP + 4-Amino-2-methyl-5-(phosphooxymethyl)pyrimidine <=> ADP + 4-Amino-5-hydroxymethyl-2-methylpyrimidine diphosphate (R04509, EC 2.7.4.7). Catalysed by hydroxymethylpyrimidine/phosphomethylpyrimidine kinase: thiD.
4) 4-Amino-5-hydroxymethyl-2-methylpyrimidine diphosphate + 4-Methyl-5-(2-phosphooxyethyl)thiazole => Thiamin monophosphate. 4-Amino-5-hydroxymethyl-2-methylpyrimidine diphosphate + 4-Methyl-5-(2-phosphooxyethyl)thiazole <=> Diphosphate + Thiamin monophosphate (R03223, EC 2.5.1.3). Catalysed by thiamine-phosphate pyrophosphorylase: thiE (BMQ_2159).

## Reaction sequence 2 (genes listed for only part of it)
1) Sulfur-carrier protein => Adenylyl-[sulfur-carrier protein]. Sulfur-carrier protein + ATP <=> Adenylyl-[sulfur-carrier protein] + Diphosphate (R07459, EC 2.7.7.73). Catalysed by sulfur carrier protein ThiS adenylyltransferase: thiF (BMQ_0552).
2) Adenylyl-[sulfur-carrier protein] => Thiocarboxy-[sulfur-carrier protein]. [Enzyme]-S-sulfanylcysteine + Adenylyl-[sulfur-carrier protein] + Reduced acceptor <=> AMP + Thiocarboxy-[sulfur-carrier protein] + [Enzyme]-cysteine + Acceptor (R07461, EC 2.8.1.4). Catalysed by tRNA uracil 4-sulfurtransferase: thiI (BMQ_4803).
3) New starting compound: Glycine => Iminoglycine. Glycine + Oxygen <=> Iminoglycine + Hydrogen peroxide (R07463, EC 1.4.3.19). Catalysed by glycine oxidase: thiO (BMQ_0549).
4) 1-Deoxy-D-xylulose 5-phosphate + Iminoglycine + Thiocarboxy-[sulfur-carrier protein] => 2-[(2R,5Z)-2-Carboxy-4-methylthiazol-5(2H)-ylidene]ethyl phosphate. 1-Deoxy-D-xylulose 5-phosphate + Iminoglycine + Thiocarboxy-[sulfur-carrier protein] <=> 2-[(2R,5Z)-2-Carboxy-4-methylthiazol-5(2H)-ylidene]ethyl phosphate + Sulfur-carrier protein + 2 H2O (R10247, EC 2.8.1.10). Catalysed by thiazole synthase: thiG (BMQ_0551).
5) 2-[(2R,5Z)-2-Carboxy-4-methylthiazol-5(2H)-ylidene]ethyl phosphate <=> 2-(2-Carboxy-4-methylthiazol-5-yl)ethyl phosphate (R09977, EC 5.3.99.10). Catalysed by thiazole tautomerase (transcriptional regulator TenI): BMQ_0548.
6) New starting compound: Aminoimidazole ribotide => 4-Amino-2-methyl-5-(phosphooxymethyl)pyrimidine. Aminoimidazole ribotide + S-Adenosyl-L-methionine <=> 4-Amino-2-methyl-5-(phosphooxymethyl)pyrimidine + 5'-Deoxyadenosine + L-Methionine + Formate + CO (R03472, EC 4.1.99.17). Catalysed by phosphomethylpyrimidine synthase: thiC (BMQ_0448).
7) 4-Amino-2-methyl-5-(phosphooxymethyl)pyrimidine => 4-Amino-5-hydroxymethyl-2-methylpyrimidine diphosphate. Reaction R04509 (thiD), as in step 3 of reaction sequence 1.
8) 4-Amino-5-hydroxymethyl-2-methylpyrimidine diphosphate + 2-(2-Carboxy-4-methylthiazol-5-yl)ethyl phosphate => Thiamin monophosphate. 4-Amino-5-hydroxymethyl-2-methylpyrimidine diphosphate + 2-(2-Carboxy-4-methylthiazol-5-yl)ethyl phosphate <=> Thiamin monophosphate + Diphosphate + CO2 (R10712, EC 2.5.1.3). Catalysed by thiamine-phosphate pyrophosphorylase: thiE.
9) Thiamin monophosphate => Thiamin diphosphate. Reaction R00617. No gene is listed for this step.

## Further reactions
  Thiamin monophosphate => Thiamine. Thiamin monophosphate + H2O <=> Thiamine + Orthophosphate (R02135, EC 3.1.3.1, 3.1.3.100). Catalysed by alkaline phosphatase: BMQ_1220, BMQ_1515; ribosome biogenesis GTPase / thiamine phosphate phosphatase: rsgA (BMQ_4234).
  Thiamine => Thiamin diphosphate. ATP + Thiamine <=> AMP + Thiamin diphosphate (R00619, EC 2.7.6.2). Catalysed by thiamine pyrophosphokinase: thiN (BMQ_4232).
  Thiamin diphosphate => Thiamin monophosphate. Thiamin diphosphate + H2O <=> Thiamin monophosphate + Orthophosphate (R00615, EC 3.6.1.-). Catalysed by ribosome biogenesis GTPase / thiamine phosphate phosphatase: rsgA.
  Thiamin diphosphate => Thiamin triphosphate. Thiamin diphosphate + ADP <=> Thiamin triphosphate + AMP (R11319, EC 2.7.4.3). Catalysed by adenylate kinase: adk (BMQ_0159).
  Thiamine => 4-Amino-5-hydroxymethyl-2-methylpyrimidine + 5-(2-Hydroxyethyl)-4-methylthiazole. Thiamine + H2O <=> 4-Amino-5-hydroxymethyl-2-methylpyrimidine + 5-(2-Hydroxyethyl)-4-methylthiazole + H+ (R02133, EC 3.5.99.2). Catalysed by thiaminase (transcriptional activator TenA): BMQ_0885, BMQ_2141.
  N-Formyl-4-amino-5-aminomethyl-2-methylpyrimidine => 4-Amino-5-aminomethyl-2-methylpyrimidine. N-Formyl-4-amino-5-aminomethyl-2-methylpyrimidine + H2O <=> 4-Amino-5-aminomethyl-2-methylpyrimidine + Formate (R11313, EC 3.5.1.-). Catalysed by formylaminopyrimidine deformylase: BMQ_0884.
  4-Amino-5-aminomethyl-2-methylpyrimidine => 4-Amino-5-hydroxymethyl-2-methylpyrimidine. 4-Amino-5-aminomethyl-2-methylpyrimidine + H2O <=> 4-Amino-5-hydroxymethyl-2-methylpyrimidine + Ammonia (R09993, EC 3.5.99.2). Catalysed by thiaminase (transcriptional activator TenA): BMQ_0885, BMQ_2141.
  D-Glyceraldehyde 3-phosphate + Pyruvate => 1-Deoxy-D-xylulose 5-phosphate. Pyruvate + D-Glyceraldehyde 3-phosphate <=> 1-Deoxy-D-xylulose 5-phosphate + CO2 (R05636, EC 2.2.1.7). Catalysed by 1-deoxy-D-xylulose-5-phosphate synthase: dxs (BMQ_4455).
  [Enzyme]-cysteine + L-Cysteine => [Enzyme]-S-sulfanylcysteine. [Enzyme]-cysteine + L-Cysteine <=> [Enzyme]-S-sulfanylcysteine + L-Alanine (R07460, EC 2.8.1.7). Catalysed by cysteine desulfurase: iscS (BMQ_4619), iscS (BMQ_4804).

Name of this pathway: Thiamine metabolism - Priestia megaterium QM B1551
KEGG pathway bmq00730
Class: Metabolism > Metabolism of cofactors and vitamins

## Modules complete in this genome
  Thiamine salvage pathway, HMP/HET => TMP (M00899)
